Organism: Aegilops tauschii
Source: MapMan bin assignment (PLAZA 5.0)

Subgroup 1 (4):
AET2Gv20155200, AET4Gv20509100, AET4Gv20509200, AET5Gv20959900

EEF1B eEF1A-GDP-recycling complex (6):
AET2Gv20252300, AET2Gv20354000, AET5Gv20884200, AET6Gv20433700, AET6Gv20464200, AET7Gv20894200

MapMan bin: Protein biosynthesis > translation elongation > eEF1 aminoacyl-tRNA binding factor activity
Identifier: 17.5.1
Parent bin: Protein biosynthesis > translation elongation
Child terms with annotated genes: Protein biosynthesis > translation elongation > eEF1 aminoacyl-tRNA binding factor activity > aminoacyl-tRNA binding factor (eEF1A) (4); Protein biosynthesis > translation elongation > eEF1 aminoacyl-tRNA binding factor activity > eEF1B eEF1A-GDP-recycling complex (6)
